Alternate Carbon Metabolism in Comamonas badia DSM 17552
Subsystem of EMBL GEMs Comamonas badia DSM 17552, a genome-scale metabolic model of Comamonas badia DSM 17552. It holds 77 reactions and 75 genes.
The model file names no subsystems; reactions are grouped by the subsystem or pathway that their identifiers have in BiGG, VMH, KEGG or MetaCyc, so a group may be only a fragment of its pathway.

1. S-Propane-1,2-diol facilitated transport (12PPDt)
   (S)-Propane-1,2-diol [extracellular space] <-> (S)-Propane-1,2-diol [cytosol]

2. Lacaldehyde reductase (S-propane-1,2-diol forming) (LCARS), EC 1.1.1.77
   H+ + L-Lactaldehyde + NADH <-> (S)-Propane-1,2-diol + NAD+  (cytosol)
   Genes: WP_024537094.1

3. 2hh24dd hydratase (2HH24DDH1)
   H2O + 2-Hydroxyhepta-2-4-dienedioate -> 2,4-Dihydroxyhept-2-enedioate  (cytosol)
   Genes: WP_024539171.1

4. 2,4-dihydroxyhept-2-ene-1,7-dioic acid aldolase (DHEDAA), EC 4.1.2.52
   2,4-Dihydroxyhept-2-enedioate -> Pyruvate + Succinic semialdehyde  (cytosol)
   Genes: WP_024539172.1

5. Methylisocitrate lyase (MCITL2), EC 4.1.3.30
   Methylisocitrate <-> Pyruvate + Succinate  (cytosol)
   Genes: WP_024539088.1

6. 3-oxoacid CoA-transferase (Succinyl-CoA: 3-methylbutanoate) (OCOAT2r)
   Succinyl-CoA + 3-Methylbutanoic acid <-> Succinate + Isovaleryl-CoA  (cytosol)

7. 4-methyl-2-oxopentaoate dehydrogenase (ferredoxin) (VOR1b)
   4-Methyl-2-oxopentanoate + CoA + Ferredoxin (oxidized form 4:2) <-> CO2 + H+ + Isovaleryl-CoA + Ferredoxin (reduced form 4:2)  (cytosol)

8. 3-hydroxycinnamate hydroxylase (3HCINNMH), EC 1.14.13.127
   3-hydroxycinnamic acid + H+ + NADH + O2 -> 2,3-dihydroxicinnamic acid + H2O + NAD+  (cytosol)
   Genes: WP_024538258.1

9. 2,3-dihydroxycinnamate 1,2-dioxygenase (DHCINDO), EC 1.13.11.16
   2,3-dihydroxicinnamic acid + O2 -> H+ + 2-hydroxy-6-ketononatrienedioate  (cytosol)

10. 2-hydroxy-6-ketononotrienedioate hydrolase (HKNTDH), EC 3.7.1.14
   H2O + 2-hydroxy-6-ketononatrienedioate -> Fumarate + H+ + 2-Oxopent-4-enoate  (cytosol)
   Genes: WP_024538256.1

11. 2-oxopent-4-enoate hydratase (OP4ENH), EC 4.2.1.80
   H2O + 2-Oxopent-4-enoate -> 4-Hydroxy-2-oxopentanoate  (cytosol)
   Genes: WP_024538551.1 or WP_024539171.1 or WP_024539386.1

12. 4-hydroxy-2-oxopentanoate aldolase (HOPNTAL), EC 4.1.3.39
   4-Hydroxy-2-oxopentanoate -> Acetaldehyde + Pyruvate  (cytosol)
   Genes: WP_024538549.1

13. Aldehyde dehydrogenase (acetaldehyde, NAD) (ALDD2x), EC 1.2.1.5
   Acetaldehyde + H2O + NAD+ -> Acetate + 2 H+ + NADH  (cytosol)
   Genes: WP_024537392.1 or WP_024539017.1 or WP_024539096.1 or WP_024539294.1

14. Aldehyde dehydrogenase (acetaldehyde, NADP) (ALDD2y), EC 1.2.1.5
   Acetaldehyde + H2O + NADP+ -> Acetate + 2 H+ + NADPH  (cytosol)
   Genes: WP_024539017.1

15. 3-(3-hydroxy-phenyl)propionate hydroxylase (3HPPPNH), EC 1.14.13.127
   3-(3-hydroxy-phenyl)propionate + H+ + NADH + O2 -> 3-(2,3-Dihydroxyphenyl)propanoate + H2O + NAD+  (cytosol)
   Genes: WP_024538258.1

16. 2,3-dihydroxypheylpropionate 1,2-dioxygenase (HPPPNDO), EC 1.13.11.16
   3-(2,3-Dihydroxyphenyl)propanoate + O2 -> H+ + 2-Hydroxy-6-oxonona-2,4-diene-1,9-dioate  (cytosol)

17. 2-hydroxy-6-ketonona-2,4-dienedioic acid hydrolase (HKNDDH), EC 3.7.1.14
   H2O + 2-Hydroxy-6-oxonona-2,4-diene-1,9-dioate -> H+ + 2-Oxopent-4-enoate + Succinate  (cytosol)
   Genes: WP_024538256.1

18. 5-dehydro-D-gluconate reductase (5DGLCNR), EC 1.1.1.69
   5-Dehydro-D-gluconate + H+ + NADPH <-> D-Gluconate + NADP+  (cytosol)
   Genes: WP_024539583.1

19. Arabinose-5-phosphate isomerase (A5PISO), EC 5.3.1.13
   D-Ribulose 5-phosphate <-> D-Arabinose 5-phosphate  (cytosol)
   Genes: WP_024538275.1

20. N-acetylmuramate 6-phosphate hydrolase (ACM6PH), EC 4.2.1.126
   N-acetylmuramate 6-phosphate + H2O -> N-Acetyl-D-glucosamine 6-phosphate + D-Lactate  (cytosol)

21. Alcohol dehydrogenase (methanol) (ALCD1), EC 1.1.1.244
   Methanol + NAD+ <-> Formaldehyde + H+ + NADH  (cytosol)
   Genes: WP_024539421.1 or WP_024539559.1

22. Alcohol dehydrogenase (glycerol) (ALCD19), EC 1.1.1.72
   D-Glyceraldehyde + H+ + NADH <-> Glycerol + NAD+  (cytosol)
   Genes: WP_024537094.1 or WP_024537783.1

23. Glycerol kinase (GLYK), EC 2.7.1.30
   ATP + Glycerol -> ADP + Glycerol 3-phosphate + H+  (cytosol)
   Genes: WP_024538838.1

24. Glycerol-3-phosphate dehydrogenase (NADP) (G3PD2), EC 1.1.1.94
   Glycerol 3-phosphate + NADP+ <-> Dihydroxyacetone phosphate + H+ + NADPH  (cytosol)
   Genes: WP_024539348.1

25. Alcohol dehydrogenase (butanol) (ALCD4), EC 1.1.1, 1.1.1.-
   NAD+ + Butanol <-> Butanal + H+ + NADH  (cytosol)
   Genes: WP_024537094.1 or WP_024539559.1

26. Aldehyde dehydrogenase (butanal, NAD) (ALDD4)
   Butanal + H2O + NAD+ -> Butyrate (n-C4:0) + 2 H+ + NADH  (cytosol)
   Genes: WP_024539096.1

27. Aldehyde dehydrogenase (phenylacetaldehyde, NAD) (ALDD19xr), EC 1.2.1.5
   H2O + NAD+ + Phenylacetaldehyde <-> 2 H+ + NADH + Phenylacetic acid  (cytosol)
   Genes: WP_024537392.1

28. Phenylacetate-CoA ligase (PACCOAL), EC 6.2.1.30
   ATP + CoA + Phenylacetic acid -> AMP + Phenylacetyl-CoA + Diphosphate  (cytosol)
   Genes: WP_024538168.1 or WP_024538211.1

29. Ring 1,2-phenylacetyl-CoA epoxidase (NADPH) (PACCOAE)
   H+ + NADPH + O2 + Phenylacetyl-CoA -> H2O + NADP+ + Ring 1,2-epoxyphenylacetyl-CoA  (cytosol)
   Genes: WP_024538208.1 and WP_024538209.1 and WP_024538210.1 and WP_024539274.1 and WP_084301197.1

30. Ring 1,2-epoxyphenylacetyl-CoA isomerase (oxepin-CoA forming) (REPHACCOAI)
   Ring 1,2-epoxyphenylacetyl-CoA <-> 2-oxepin-2(3H)-ylideneacetyl-CoA  (cytosol)
   Genes: WP_024538213.1

31. Oxepin-CoA hydrolase/ 3-oxo-5,6-dehydrosuberyl-CoA semialdehyde dehydrogenase (NADP+) (OXCOAHDH)
   2-oxepin-2(3H)-ylideneacetyl-CoA + 2 H2O + NADP+ -> 3-oxo-5,6-dehydrosuberyl-CoA + 2 H+ + NADPH  (cytosol)
   Genes: WP_024537560.1

32. 3-oxo-5,6-dehydrosuberyl-CoA thiolase (OXDHCOAT), EC 2.3.1.223
   3-oxo-5,6-dehydrosuberyl-CoA + CoA -> 2,3-dehydroadipyl-CoA + Acetyl-CoA  (cytosol)
   Genes: (WP_024537289.1 and WP_024538213.1) or (WP_024538213.1 and WP_024538368.1)

33. 2,3-dehydroadipyl-CoA hydratase (DHACOAH), EC 4.2.1.17
   2,3-dehydroadipyl-CoA + H2O <-> (3S)-3-Hydroxyadipyl-CoA  (cytosol)
   Genes: WP_024538795.1 or WP_051384822.1

34. 3-hydroxyadipyl-CoA dehydrogenase (NAD+) (HADPCOADH3), EC 1.1.1.35
   (3S)-3-Hydroxyadipyl-CoA + NAD+ <-> H+ + NADH + 3-Oxoadipyl-CoA  (cytosol)

35. Aldehyde dehydrogenase (propanal, NADP) (ALDD3y)
   H2O + NADP+ + Propanal -> 2 H+ + NADPH + Propionate (n-C3:0)  (cytosol)
   Genes: WP_024539017.1

36. Acetate-CoA ligase (ADP-forming) (ACCOAL), EC 6.2.1.13
   ATP + CoA + Propionate (n-C3:0) -> ADP + Phosphate + Propanoyl-CoA  (cytosol)
   Genes: WP_029695965.1

37. 2-methylcitrate synthase (MCITS), EC 2.3.3.5
   H2O + Oxaloacetate + Propanoyl-CoA -> 2-Methylcitrate + CoA + H+  (cytosol)
   Genes: WP_024539090.1

38. 2-methylcitrate dehydratase (MCITD), EC 4.2.1.79
   2-Methylcitrate -> Cis-2-Methylaconitate + H2O  (cytosol)
   Genes: WP_024539089.1

39. 2-methylisocitrate dehydratase (MICITDr), EC 4.2.1.99
   Cis-2-Methylaconitate + H2O <-> Methylisocitrate  (cytosol)
   Genes: WP_024536942.1 or WP_024539569.1

40. Phosphate acetyltransferase (PTA2), EC 2.3.1.8
   Phosphate + Propanoyl-CoA -> CoA + Propanoyl phosphate  (cytosol)

41. Propionate kinase (PPAKr), EC 2.7.2.15
   ADP + Propanoyl phosphate <-> ATP + Propionate (n-C3:0)  (cytosol)
   Genes: WP_024537083.1 or WP_024539905.1

42. Allantoate amidohydrolase (ALLTAMH), EC 3.5.3.9
   Allantoate + 2 H+ + 2 H2O -> CO2 + 2 Ammonium + (-)-Ureidoglycolate  (cytosol)
   Genes: WP_024540021.1

43. L-fucose isomerase (ARABDI), EC 5.3.1.3
   D Arabinose <-> D-Ribulose  (cytosol)
   Genes: WP_024536895.1

44. 3,5-cyclic-nucleotide phosphodiesterase (CDGUNPD)
   H2O + Cyclic diguanosine monophosphate -> H+ + 5-Phosphoguanylyl(3->5)guanosine  (cytosol)
   Genes: WP_024537399.1 or WP_024537959.1 or WP_024538399.1 or WP_024538849.1 or WP_024539143.1 or WP_024539222.1 or WP_024539417.1 or WP_024539777.1 or WP_024540027.1 or WP_029695769.1 or WP_034343526.1

45. Cytidine hydrolase (CYTDH), EC 3.2.2.8
   Cytidine + H2O -> Cytosine + D-Ribose  (cytosol)

46. Ribokinase (RBK), EC 2.7.1.15
   ATP + D-Ribose -> ADP + H+ + Alpha-D-Ribose 5-phosphate  (cytosol)

47. Hydroxypyruvate isomerase (HPYRI), EC 5.3.1.22
   Hydroxypyruvate <-> 2-Hydroxy-3-oxopropanoate  (cytosol)
   Genes: WP_024537922.1

48. Tartronate semialdehyde reductase (TRSARr), EC 1.1.1.60
   2-Hydroxy-3-oxopropanoate + H+ + NADH <-> (R)-Glycerate + NAD+  (cytosol)
   Genes: WP_024538228.1 or WP_029695861.1

49. Hydroxypyruvate reductase (NADH) (HPYRRx), EC 1.1.1.81
   H+ + Hydroxypyruvate + NADH -> (R)-Glycerate + NAD+  (cytosol)
   Genes: WP_024537844.1 or WP_029695687.1

50. Hydroxypyruvate reductase (NADPH) (HPYRRy), EC 1.1.1.81
   H+ + Hydroxypyruvate + NADPH -> (R)-Glycerate + NADP+  (cytosol)
   Genes: WP_029695687.1

51. Ketoinositol reductase (INOSR)
   Myo-Inositol + NADP+ <-> H+ + NADPH + 2-Inosose  (cytosol)

52. Lactaldehyde dehydrogenase (LCADi), EC 1.2.1.22
   H2O + L-Lactaldehyde + NAD+ -> 2 H+ + L-Lactate + NADH  (cytosol)
   Genes: WP_024537783.1 or WP_024539017.1 or WP_024539096.1

53. Malate decarboxylating oxidoreductase (decarboxylating) (MALDDH), EC 1.1.1.83
   D-Malate + NAD+ -> CO2 + NADH + Pyruvate  (cytosol)
   Genes: WP_024539658.1

54. Methylmalonyl-CoA mutase (MMM)
   Succinyl-CoA -> (S)-Methylmalonyl-CoA  (cytosol)
   Genes: WP_024537732.1

55. Methylmalonyl-CoA decarboxylase (MMCD), EC 4.1.1.9
   H+ + (S)-Methylmalonyl-CoA -> CO2 + Propanoyl-CoA  (cytosol)

56. Methylmalonyl-CoA epimerase (MME), EC 5.1.99.1
   (R)-Methylmalonyl-CoA <-> (S)-Methylmalonyl-CoA  (cytosol)
   Genes: WP_024538780.1

57. Methylmalonyl-CoA mutase (MMM2), EC 5.4.99.2
   Succinyl-CoA -> (R)-Methylmalonyl-CoA  (cytosol)
   Genes: WP_024537732.1

58. Phosphoglycolate phosphatase (PGLYCP), EC 3.1.3.18
   2-Phosphoglycolate + H2O -> Glycolate + Phosphate  (cytosol)
   Genes: WP_024537026.1 or WP_024537473.1 or WP_024539264.1

59. Glycolate oxidase (GLYCTO2)
   Glycolate + Ubiquinone-8 -> Glyoxylate + Ubiquinol-8  (cytosol)
   Genes: (WP_024538740.1 and WP_024538741.1) or (WP_024538740.1 and WP_024538741.1 and WP_024538742.1)

60. Glycolate oxidase (GLYCTO3)
   Glycolate + Menaquinone 8 -> Glyoxylate + Menaquinol 8  (cytosol)
   Genes: (WP_024538740.1 and WP_024538741.1) or (WP_024538740.1 and WP_024538741.1 and WP_024538742.1)

61. Glycolate oxidase (GLYCTO4)
   2-Demethylmenaquinone 8 + Glycolate -> 2-Demethylmenaquinol 8 + Glyoxylate  (cytosol)
   Genes: (WP_024538740.1 and WP_024538741.1) or (WP_024538740.1 and WP_024538741.1 and WP_024538742.1)

62. Phosphoglucomutase (PGMT), EC 5.4.2.5
   D-Glucose 1-phosphate <-> D-Glucose 6-phosphate  (cytosol)
   Genes: WP_024539264.1

63. Alpha,alpha-trehalose-phosphate synthase (UDP-forming) (TRE6PS), EC 2.4.1.15
   D-Glucose 6-phosphate + UDPglucose -> H+ + Alpha,alpha'-Trehalose 6-phosphate + UDP  (cytosol)

64. Trehalose-phosphatase (TRE6PP), EC 3.1.3.12
   H2O + Alpha,alpha'-Trehalose 6-phosphate -> Phosphate + Trehalose  (cytosol)
   Genes: WP_024537083.1

65. Alpha,alpha-trehalase (TREH), EC 3.2.1.28
   H2O + Trehalose -> 2 D-Glucose  (cytosol)

66. Phosphomannomutase (PMANM), EC 5.4.2.8
   D-Mannose 1-phosphate <-> D-Mannose 6-phosphate  (cytosol)
   Genes: WP_024537221.1

67. Mannose-6-phosphate isomerase (MAN6PI), EC 5.3.1.8
   D-Mannose 6-phosphate <-> D-Fructose 6-phosphate  (cytosol)

68. Sorbitol-6-phosphate dehydrogenase (SBTPD), EC 1.1.1.140
   NAD+ + D-Sorbitol 6-phosphate <-> D-Fructose 6-phosphate + H+ + NADH  (cytosol)
   Genes: WP_024538844.1

69. Phosphopentomutase 2 (deoxyribose) (PPM2), EC 5.4.2.7
   2-Deoxy-D-ribose 1-phosphate <-> 2-Deoxy-D-ribose 5-phosphate  (cytosol)

70. Deoxyribose-phosphate aldolase (DRPA), EC 4.1.2.4
   2-Deoxy-D-ribose 5-phosphate -> Acetaldehyde + Glyceraldehyde 3-phosphate  (cytosol)

71. UDPglucose 4-epimerase (UDPG4E), EC 5.1.3.2
   UDPglucose <-> UDPgalactose  (cytosol)
   Genes: WP_024538262.1 or WP_024539665.1

72. Uridine hydrolase (URIH), EC 3.2.2.3
   H2O + Uridine -> D-Ribose + Uracil  (cytosol)

73. L-xylulokinase (XYLK2), EC 2.7.1.53
   ATP + L-Xylulose -> ADP + H+ + L-Xylulose 5-phosphate  (cytosol)

74. L-xylulose 5-phosphate 3-epimerase (X5PL3E), EC 5.1.3.22
   L-Xylulose 5-phosphate -> L-Ribulose 5-phosphate  (cytosol)

75. L-ribulose-phosphate 4-epimerase (RBP4E), EC 5.1.3.4
   L-Ribulose 5-phosphate <-> D-Xylulose 5-phosphate  (cytosol)
   Genes: WP_024539174.1

76. Formyl-CoA Transferase (FORCT), EC 2.8.3.16
   Formyl-CoA + Oxalate <-> Formate + Oxalyl-CoA  (cytosol)
   Genes: WP_024538790.1 or WP_024539098.1 or WP_024539834.1

77. Oxalyl-CoA decarboxylase (OXCDC), EC 4.1.1.8
   H+ + Oxalyl-CoA -> CO2 + Formyl-CoA  (cytosol)